cell > cycle;signalling > MAP kinases;minor CHO metabolism > callose;protein
Chlamydomonas reinhardtii, MapMan bin assignment (MapMan 3, JGI v5.5)

Parent bin: cell > cycle;signalling > MAP kinases;minor CHO metabolism
Child terms with annotated genes: cell > cycle;signalling > MAP kinases;minor CHO metabolism > callose;protein > postranslational modification (3)

cell > cycle;signalling > MAP kinases;minor CHO metabolism > callose;protein > postranslational modification (3):
CHLRE_02g095300v5, CHLRE_10g432150v5, CHLRE_10g432250v5
